Pathway: Phenylalanine metabolism - Tenacibaculum maritimum
KEGG pathway tmar00360
Organism: Tenacibaculum maritimum (Prokaryotes > Bacteria > Bacteroidota > Tenacibaculum)
Genes are placed on KEGG's reference pathway by orthology. The organism may not use every step.
Class: Metabolism > Amino acid metabolism

Reactions
- Phenylacetyl-CoA => 2-(1,2-Epoxy-1,2-dihydrophenyl)acetyl-CoA. Phenylacetyl-CoA + Oxygen + NADPH + H+ <=> 2-(1,2-Epoxy-1,2-dihydrophenyl)acetyl-CoA + H2O + NADP+ (R09838, EC 1.14.13.149). Catalysed by ring-1,2-phenylacetyl-CoA epoxidase subunit PaaE: paaE (MARIT_0224).
- (3S)-3-Hydroxyadipyl-CoA => 3-Oxoadipyl-CoA. (3S)-3-Hydroxyadipyl-CoA + NAD+ <=> 3-Oxoadipyl-CoA + NADH + H+ (R06941, EC 1.1.1.157). Catalysed by 3-hydroxybutyryl-CoA dehydrogenase: hbd (MARIT_1725), MARIT_0437.
- Phenylpyruvate <=> L-Phenylalanine. L-Phenylalanine + 2-Oxoglutarate <=> Phenylpyruvate + L-Glutamate (R00694, EC 2.6.1.1, 2.6.1.9). Catalysed by aspartate aminotransferase: MARIT_1675, aspC (MARIT_2782); histidinol-phosphate aminotransferase: hisC (MARIT_1517).
- D-Phenylalanine => Phenylpyruvate. D-Phenylalanine + H2O + Quinone <=> Phenylpyruvate + Ammonia + Hydroquinone (R01374, EC 1.4.5.1). Catalysed by D-amino-acid dehydrogenase: dadA (MARIT_0675).
- Phenylpyruvate => 2-Hydroxyphenylacetate. Phenylpyruvate + Oxygen <=> 2-Hydroxyphenylacetate + CO2 (R01372, EC 1.13.11.27). Catalysed by 4-hydroxyphenylpyruvate dioxygenase: hpd (MARIT_0187).
- L-Phenylalanine => 2-Phenylacetamide. L-Phenylalanine + Oxygen <=> 2-Phenylacetamide + CO2 (R00698, EC 1.11.1.21). Catalysed by catalase-peroxidase: katG (MARIT_0946).
- L-Phenylalanine => Phenethylamine. L-Phenylalanine <=> Phenethylamine + CO2 (R00699, EC 4.1.1.28). Catalysed by aromatic-L-amino-acid/L-tryptophan decarboxylase: MARIT_1331.
- L-Phenylalanine => L-Tyrosine. Tetrahydrobiopterin + L-Phenylalanine + Oxygen <=> Dihydrobiopterin + L-Tyrosine + H2O (R01795, EC 1.14.16.1). Catalysed by phenylalanine-4-hydroxylase: phhA (MARIT_0418).
